Organism: Blastopirellula retiformator. Proteins placed by automatic annotation (unreviewed entries).

Other members. Genes: mdoG (Enr8_37810, A0A5C5UZQ1), mdoD (Enr8_40490, A0A5C5V2C5)

Pathway: osmoregulated periplasmic glucan (OPG) biosynthesis (glycan metabolism) in Blastopirellula retiformator.
